Cell cycle organisation > mitosis and meiosis > metaphase to anaphase transition > Anaphase-Promoting Complex/Cyclosome (APC/C)-dependent ubiquitination > APC/C E3 ubiquitin protein ligase complex
Schrenkiella parvula, MapMan bin assignment (PLAZA 5.0)

Identifier: 13.3.3.1.1
Parent bin: Cell cycle organisation > mitosis and meiosis > metaphase to anaphase transition > Anaphase-Promoting Complex/Cyclosome (APC/C)-dependent ubiquitination
Child terms with annotated genes: Cell cycle organisation > mitosis and meiosis > metaphase to anaphase transition > Anaphase-Promoting Complex/Cyclosome (APC/C)-dependent ubiquitination > APC/C E3 ubiquitin protein ligase complex > platform subcomplex (3); Cell cycle organisation > mitosis and meiosis > metaphase to anaphase transition > Anaphase-Promoting Complex/Cyclosome (APC/C)-dependent ubiquitination > APC/C E3 ubiquitin protein ligase complex > arc lamp subcomplex (5); Cell cycle organisation > mitosis and meiosis > metaphase to anaphase transition > Anaphase-Promoting Complex/Cyclosome (APC/C)-dependent ubiquitination > APC/C E3 ubiquitin protein ligase complex > catalytic core subcomplex (2)

Cell cycle organisation > mitosis and meiosis > metaphase to anaphase transition > Anaphase-Promoting Complex/Cyclosome (APC/C)-dependent ubiquitination > APC/C E3 ubiquitin protein ligase complex > platform subcomplex (3):
- Sp1g05350
- Sp6g37310
- Sp7g19640

Cell cycle organisation > mitosis and meiosis > metaphase to anaphase transition > Anaphase-Promoting Complex/Cyclosome (APC/C)-dependent ubiquitination > APC/C E3 ubiquitin protein ligase complex > arc lamp subcomplex (5):
- Sp3g14690
- Sp3g33320
- Sp4g21440
- Sp5g13890
- Sp5g33790

Cell cycle organisation > mitosis and meiosis > metaphase to anaphase transition > Anaphase-Promoting Complex/Cyclosome (APC/C)-dependent ubiquitination > APC/C E3 ubiquitin protein ligase complex > catalytic core subcomplex (2):
Sp3g31700 Sp7g01960
